Peptidyl-diphthamide biosynthesis in Thermococcus piezophilus

Class: Protein modification. Proteins placed by automatic annotation (unreviewed entries).

Member: diphthine synthase (EC 2.1.1.98). Genes: dphB (A7C91_02410, A0A172WFJ4)
  2-[(3S)-amino-3-carboxypropyl]-L-histidyl-[translation elongation factor 2] + 3 S-adenosyl-L-methionine = diphthine-[translation elongation factor 2] + 3 S-adenosyl-L-homocysteine + 3 H(+) [RHEA:36415]
Member: 2-(3-amino-3-carboxypropyl)histidine synthase (EC 2.5.1.108). Genes: A7C91_05710 (A0A172WGY6)
  L-histidyl-[translation elongation factor 2] + S-adenosyl-L-methionine = 2-[(3S)-amino-3-carboxypropyl]-L-histidyl-[translation elongation factor 2] + S-methyl-5'-thioadenosine + H(+) [RHEA:36783]
